DNA damage response > nonhomologous end-joining (NHEJ) repair > protein ADP-ribosyltransferase (PARP3)
Zoysia japonica ssp. nagirizaki, MapMan bin assignment (PLAZA 5.0)

Identifier: 14.4.4
Parent bin: DNA damage response > nonhomologous end-joining (NHEJ) repair

Genes assigned to this bin (1):
- Zjn_sc00020.1.g01910.1.sm.mkhc
